# Other types of O-glycan biosynthesis - Nocardiopsis gilva
KEGG pathway ngv00514
Organism: Nocardiopsis gilva (Prokaryotes > Bacteria > Actinomycetota > Nocardiopsis)
The steps and any description are KEGG's general ones. This genome's genes are matched to them by orthology.
Class: Metabolism > Glycan biosynthesis and metabolism

O-linked glycosylation is the attachment of monosaccharides to the hydroxyl groups of amino acids, mostly serine and threonine, and is found in eukaryotes, archaea and bacteria. O-glycans exhibit diverse types of modifications where the innermost monosaccharide is N-acetylgalactosamine (map00512), mannose in mammals (map00515), and others (this map) including N-acetylglucosamine, fucose, glucose, galactose, mannose in yeast and arabinose in plants.

Reactions
- Dolichyl phosphate D-mannose + [Protein]-L-serine <=> Dolichyl phosphate + G13027 (R07620, EC 2.4.1.109). Catalysed by dolichyl-phosphate-mannose-protein mannosyltransferase: CDO52_06305.
